Nicotinate and nicotinamide metabolism - Pseudomonas psychrophila
KEGG pathway ppsh00760
Organism: Pseudomonas psychrophila (Prokaryotes > Bacteria > other Gammaproteobacteria > Pseudomonas)
Genes are placed on KEGG's reference pathway by orthology. The organism may not use every step.
Class: Metabolism > Metabolism of cofactors and vitamins

NAD biosynthesis, aspartate => quinolinate => NAD (module M00115, complete in this genome):
1. L-Aspartate => Iminoaspartate. L-Aspartate + Oxygen <=> Iminoaspartate + Hydrogen peroxide (R00481, EC 1.4.3.16). Catalysed by L-aspartate oxidase: nadB (G5J76_21345).
2. Iminoaspartate => Quinolinate. Quinolinate + 2 H2O + Orthophosphate <=> Iminoaspartate + Glycerone phosphate (R04292, EC 2.5.1.72). Catalysed by quinolinate synthase: nadA (G5J76_20090).
3. Quinolinate => Nicotinate D-ribonucleotide. Nicotinate D-ribonucleotide + Diphosphate + CO2 <=> Quinolinate + 5-Phospho-alpha-D-ribose 1-diphosphate (R03348, EC 2.4.2.19). Catalysed by nicotinate-nucleotide pyrophosphorylase (carboxylating): G5J76_06605.
4. Nicotinate D-ribonucleotide <=> Deamino-NAD+. ATP + Nicotinate D-ribonucleotide <=> Diphosphate + Deamino-NAD+ (R03005, EC 2.7.7.18). Catalysed by nicotinate-nucleotide adenylyltransferase: nadD (G5J76_05870).
5. Deamino-NAD+ => NAD+. ATP + Deamino-NAD+ + Ammonia <=> AMP + Diphosphate + NAD+ (R00189, EC 6.3.1.5). Catalysed by NAD+ synthase: nadE (G5J76_00655).

Further reactions:
- Succinate semialdehyde => Succinate. Succinate semialdehyde + NAD+ + H2O <=> Succinate + NADH + H+ (R00713, EC 1.2.1.16). Catalysed by succinate-semialdehyde dehydrogenase / glutarate-semialdehyde dehydrogenase: gabD (G5J76_02325).
- Succinate semialdehyde => Succinate. Succinate semialdehyde + NADP+ + H2O <=> Succinate + NADPH + H+ (R00714, EC 1.2.1.16, 1.2.1.79). Catalysed by succinate-semialdehyde dehydrogenase / glutarate-semialdehyde dehydrogenase: gabD.
- Nicotinate D-ribonucleotide <=> Nicotinate. Nicotinate D-ribonucleotide + Diphosphate + ADP + Orthophosphate <=> Nicotinate + 5-Phospho-alpha-D-ribose 1-diphosphate + ATP + H2O + H+ (R01724, EC 6.3.4.21). Catalysed by nicotinate phosphoribosyltransferase: pncB (G5J76_00650).
- Nicotinate D-ribonucleotide => Nicotinate D-ribonucleoside. Nicotinate D-ribonucleotide + H2O <=> Nicotinate D-ribonucleoside + Orthophosphate (R03346, EC 3.1.3.5). Catalysed by 5'-nucleotidase: G5J76_02390, G5J76_10930; 5'/3'-nucleotidase: surE (G5J76_15680), surE (G5J76_21515).
- Deamino-NAD+ => Nicotinate D-ribonucleotide. Deamino-NAD+ + H2O <=> AMP + Nicotinate D-ribonucleotide (R03004, EC 3.6.1.22, 3.6.1.9). Catalysed by NAD+ diphosphatase: nudC (G5J76_19575); nucleoside triphosphate diphosphatase: mazG (G5J76_08640).
- NAD+ => Nicotinamide D-ribonucleotide. NAD+ + H2O <=> AMP + Nicotinamide D-ribonucleotide (R00103, EC 3.6.1.22, 3.6.1.9). Catalysed by NAD+ diphosphatase: nudC; nucleoside triphosphate diphosphatase: mazG.
- Nicotinamide D-ribonucleotide <=> NAD+. ATP + Nicotinamide D-ribonucleotide <=> Diphosphate + NAD+ (R00137, EC 2.7.7.18). Catalysed by nicotinate-nucleotide adenylyltransferase: nadD.
- NAD+ => NADP+. ATP + NAD+ <=> ADP + NADP+ (R00104, EC 2.7.1.23). Catalysed by NAD+ kinase: G5J76_16920.
- NAD+ <=> NADP+. NADPH + NAD+ <=> NADP+ + NADH (R00112, EC 1.6.1.1). Catalysed by NAD(P) transhydrogenase: sthA (G5J76_10485).
- NAD+ <=> NADP+. NADPH + NAD+ + H+ <=> NADP+ + NADH + H+ (R13176, EC 7.1.1.1). Catalysed by proton-translocating NAD(P)+ transhydrogenase subunit alpha: G5J76_02550, G5J76_02555; proton-translocating NAD(P)+ transhydrogenase subunit beta: G5J76_02560.
- Nicotinamide D-ribonucleotide => Nicotinate D-ribonucleotide. Nicotinamide D-ribonucleotide + H2O <=> Nicotinate D-ribonucleotide + Ammonia (R02322, EC 3.5.1.42). Catalysed by nicotinamide-nucleotide amidase: G5J76_08210.
- Nicotinamide D-ribonucleotide => Nicotinamide-beta-riboside. Nicotinamide D-ribonucleotide + H2O <=> Nicotinamide-beta-riboside + Orthophosphate (R02323, EC 3.1.3.5). Catalysed by 5'-nucleotidase: G5J76_02390, G5J76_10930; 5'/3'-nucleotidase: surE.

Modules complete in this genome:
- NAD biosynthesis, aspartate => quinolinate => NAD (M00115)
